Lipoprotein biosynthesis (diacylglyceryl transfer) in Pusillibacter faecalis

Class: Protein modification. Proteins placed by automatic annotation (unreviewed entries).

Member: phosphatidylglycerol--prolipoprotein diacylglyceryl transferase (EC 2.5.1.145). Genes: lgt (MM59RIKEN_24910, A0A810QGI6)
  L-cysteinyl-[prolipoprotein] + a 1,2-diacyl-sn-glycero-3-phospho-(1'-sn-glycerol) = an S-1,2-diacyl-sn-glyceryl-L-cysteinyl-[prolipoprotein] + sn-glycerol 1-phosphate + H(+) [RHEA:56712]
